A KEGG organism pathway
Organism: Treponema socranskii subsp. buccale (Prokaryotes > Bacteria > Spirochaetota > Treponema)
Genes are placed on KEGG's reference pathway by orthology. The organism may not use every step.

## Genes
* htpG (HRI97_12340): molecular chaperone HtpG [K04079]
* HRI97_12545: Hsp20/alpha crystallin family protein [K13993]

The pathway described above: Protein processing in endoplasmic reticulum - Treponema socranskii subsp. buccale
KEGG pathway tsk04141
Class: Genetic Information Processing > Folding, sorting and degradation

The endoplasmic reticulum (ER) is a subcellular organelle where proteins are folded with the help of lumenal chaperones. Newly synthesized peptides enter the ER via the sec61 pore and are glycosylated. Correctly folded proteins are packaged into transport vesicles that shuttle them to the Golgi complex. Misfolded proteins are retained within the ER lumen in complex with molecular chaperones. Proteins that are terminally misfolded bind to BiP and are directed toward degradation through the proteasome in a process called ER-associated degradation (ERAD). Accumulation of misfolded proteins in the ER causes ER stress and activates a signaling pathway called the unfolded protein response (UPR). In certain severe situations, however, the protective mechanisms activated by the UPR are not sufficient to restore normal ER function and cells die by apoptosis.
